AGORA2 Achromobacter xylosoxidans ERR2221244: Others
Organism: Achromobacter xylosoxidans ERR2221244
3 reactions and 5 genes.

1. NADPH protein-disulfide oxidoreductase (PRODTHLOX)
   NADP+ + Protein dithiol <-> H+ + NADPH + Protein disulfide  (cytosol)
   Genes: ERR2221244.contigs.RAST.CDS.2469

2. Tricarballylate oxidase (TCBO)
   Ubiquinone-8 + Tricarballylate -> cis-Aconitate + Ubiquinol-8  (cytosol)
   Genes: ERR2221244.contigs.RAST.CDS.5130 and ERR2221244.contigs.RAST.CDS.5131

3. Peptide-methionine thioredoxin-disulfide S-oxidoreductase (TRDOXOX)
   H2O + Peptide-L-methionine + Oxidized thioredoxin <-> Peptide-L-methionine (R)-S-oxide + Reduced thioredoxin  (cytosol)
   Genes: ERR2221244.contigs.RAST.CDS.3872 or ERR2221244.contigs.RAST.CDS.4557

Genes: ERR2221244.contigs.RAST.CDS.2469, ERR2221244.contigs.RAST.CDS.5130, ERR2221244.contigs.RAST.CDS.5131, ERR2221244.contigs.RAST.CDS.3872, ERR2221244.contigs.RAST.CDS.4557